Phosphatidylethanolamine biosynthesis in Lucilia cuprina

Class: Phospholipid metabolism. Proteins placed by automatic annotation (unreviewed entries).

Sub-pathway: phosphatidylethanolamine from CDP-diacylglycerol
Step 2 of 2: phosphatidylserine decarboxylase (EC 4.1.1.65). Genes: FF38_14027 (A0A0L0CLH3)
  a 1,2-diacyl-sn-glycero-3-phospho-L-serine + H(+) = a 1,2-diacyl-sn-glycero-3-phosphoethanolamine + CO2 [RHEA:20828]

Not placed at a step:
Other members. Genes: FF38_00235 (A0A0L0BVG1)
